Vesicle trafficking > multi-pathway trafficking regulation > target membrane fusion > SNARE membrane fusion complexes > Qb-type SNARE components
Chenopodium quinoa, MapMan bin assignment (MapMan store resource 546)

Identifier: 22.5.3.1.2
Parent bin: Vesicle trafficking > multi-pathway trafficking regulation > target membrane fusion > SNARE membrane fusion complexes
Child terms with annotated genes: Vesicle trafficking > multi-pathway trafficking regulation > target membrane fusion > SNARE membrane fusion complexes > Qb-type SNARE components > VTI-group component (7); Vesicle trafficking > multi-pathway trafficking regulation > target membrane fusion > SNARE membrane fusion complexes > Qb-type SNARE components > membrin-group component (3); Vesicle trafficking > multi-pathway trafficking regulation > target membrane fusion > SNARE membrane fusion complexes > Qb-type SNARE components > GOS-group component (5); Vesicle trafficking > multi-pathway trafficking regulation > target membrane fusion > SNARE membrane fusion complexes > Qb-type SNARE components > NPSN-group component (4); Vesicle trafficking > multi-pathway trafficking regulation > target membrane fusion > SNARE membrane fusion complexes > Qb-type SNARE components > Sec20-group component (2)

Vesicle trafficking > multi-pathway trafficking regulation > target membrane fusion > SNARE membrane fusion complexes > Qb-type SNARE components > VTI-group component (7):
- aur62021635-ra
- aur62038112-ra
- aur62043075-ra
- aur62039252-ra
- aur62008460-ra
- aur62005845-ra
- aur62032837-ra

Vesicle trafficking > multi-pathway trafficking regulation > target membrane fusion > SNARE membrane fusion complexes > Qb-type SNARE components > membrin-group component (3):
- aur62008662-ra
- aur62033107-ra
- aur62033108-ra

Vesicle trafficking > multi-pathway trafficking regulation > target membrane fusion > SNARE membrane fusion complexes > Qb-type SNARE components > GOS-group component (5):
- aur62030827-ra
- aur62004176-ra
- aur62030826-ra
- aur62013675-ra
- aur62026987-ra

Vesicle trafficking > multi-pathway trafficking regulation > target membrane fusion > SNARE membrane fusion complexes > Qb-type SNARE components > NPSN-group component (4):
aur62002559-ra, aur62007197-ra, aur62018805-ra, aur62029979-ra

Vesicle trafficking > multi-pathway trafficking regulation > target membrane fusion > SNARE membrane fusion complexes > Qb-type SNARE components > Sec20-group component (2):
aur62015240-ra aur62018036-ra
